L-proline biosynthesis in Marinomonas posidonica IVIA-Po-181

Class: Amino-acid biosynthesis. Proteins placed by automatic annotation (unreviewed entries).

Sub-pathway: L-glutamate 5-semialdehyde from L-glutamate
Step 1 of 2: glutamate 5-kinase (EC 2.7.2.11). Genes: proB (Mar181_3302, F6CTV2)
  L-glutamate + ATP = L-glutamyl 5-phosphate + ADP [RHEA:14877]
Step 2 of 2: glutamate-5-semialdehyde dehydrogenase (EC 1.2.1.41). Genes: proA (Mar181_1218, F6CVF5)
  L-glutamate 5-semialdehyde + phosphate + NADP(+) = L-glutamyl 5-phosphate + NADPH + H(+) [RHEA:19541]

Sub-pathway: L-proline from L-glutamate 5-semialdehyde
Step 1 of 1: pyrroline-5-carboxylate reductase (EC 1.5.1.2). Genes: proC (Mar181_3060, F6CRY0)
  L-proline + NAD(+) = (S)-1-pyrroline-5-carboxylate + NADH + 2 H(+) [RHEA:14105]
  L-proline + NADP(+) = (S)-1-pyrroline-5-carboxylate + NADPH + 2 H(+) [RHEA:14109]
